Organism: Triticum aestivum
Source: MapMan bin assignment (PLAZA 5.0)

Genes assigned to this bin (10):
- LOC123063034 (rho GDP-dissociation inhibitor 1)
- LOC123071927 (rho GDP-dissociation inhibitor 1)
- LOC123080242 (rho GDP-dissociation inhibitor 1)
- LOC123150207 (rho GDP-dissociation inhibitor 1)
- LOC123183441 (rho GDP-dissociation inhibitor 1)
- TraesCS1A03G1085400
- TraesCS6A03G0751000
- TraesCS6B03G0889800
- TraesCS6D03G0635000
- TraesCS7B03G0529600

MapMan bin: Multi-process regulation > Rop-GTPase regulatory system > guanine nucleotide dissociation inhibitor (RopGDI)
Identifier: 27.4.4
Parent bin: Multi-process regulation > Rop-GTPase regulatory system
